CTP biosynthesis via de novo pathway in Desertihabitans brevis

Class: Pyrimidine metabolism. Proteins placed by automatic annotation (unreviewed entries).

Sub-pathway: UDP from UMP (UMPK route)
Step 1 of 1: UMP kinase (EC 2.7.4.22). Genes: pyrH (DT076_03460, A0A367YZT2)
  UMP + ATP = UDP + ADP [RHEA:24400]

Sub-pathway: CTP from UDP
Step 2 of 2: CTP synthase (glutamine hydrolyzing) (EC 6.3.4.2). Genes: pyrG (DT076_03320, A0A367Z2J3)
  UTP + L-glutamine + ATP + H2O = CTP + L-glutamate + ADP + phosphate + 2 H(+) [RHEA:26426]
  UTP + NH4(+) + ATP = CTP + ADP + phosphate + 2 H(+) [RHEA:16597]
  L-glutamine + H2O = L-glutamate + NH4(+) [RHEA:15889]
